Butanoate metabolism - Candidatus Nitrotoga sp. AM1P
KEGG pathway nim00650
Organism: Candidatus Nitrotoga sp. AM1P (Prokaryotes > Bacteria > Betaproteobacteria > Nitrotoga)
Derived from the reference map by orthology, which does not show that the pathway is active here.
Class: Metabolism > Carbohydrate metabolism

Reactions:
Succinate <=> Fumarate. Quinone + Succinate <=> Hydroquinone + Fumarate (R02164, EC 1.3.5.1). Catalysed by succinate dehydrogenase flavoprotein subunit: sdhA (W01_10930); succinate dehydrogenase iron-sulfur subunit: sdhB (W01_10910); succinate dehydrogenase cytochrome b subunit: sdhC (W01_10950); succinate dehydrogenase membrane anchor subunit: sdhD (W01_10940).
Pyruvate => (S)-2-Acetolactate. (S)-2-Acetolactate + CO2 <=> 2 Pyruvate (R00226, EC 2.2.1.6). Catalysed by acetolactate synthase I/II/III large subunit: ilvI (W01_21320); acetolactate synthase I/III small subunit: ilvH (W01_21330).
(S)-3-Hydroxybutanoyl-CoA <=> Acetoacetyl-CoA. (S)-3-Hydroxybutanoyl-CoA + NAD+ <=> Acetoacetyl-CoA + NADH + H+ (R01975, EC 1.1.1.35). Catalysed by 3-hydroxyacyl-CoA dehydrogenase: fadB_acbP (W01_02050).
